# Pantothenate and CoA biosynthesis - Paenibacillus nitricinens
KEGG pathway pnj00770
Organism: Paenibacillus nitricinens (Prokaryotes > Bacteria > Bacilli > Paenibacillus)
Projected from a reference pathway through KEGG orthologs, so not all of it need apply to this organism.
Only part of this genome's gene assignments is listed here.
Class: Metabolism > Metabolism of cofactors and vitamins

Reactions:
Pyruvate => (S)-2-Acetolactate. (S)-2-Acetolactate + CO2 <=> 2 Pyruvate (R00226, EC 2.2.1.6). Catalysed by acetolactate synthase I/III small subunit: ilvN (ACN6KS_06650).
5,6-Dihydrouracil <=> Uracil. 5,6-Dihydrouracil + NAD+ <=> Uracil + NADH + H+ (R00977, EC 1.3.1.1). Catalysed by dihydropyrimidine dehydrogenase (NAD+) subunit PreA: preA (ACN6KS_28835).
